MapMan bin: Cellular respiration > oxidative phosphorylation > cytochrome c oxidase complex > accessory assembly components > component COX11
Species: Chlamydomonas reinhardtii
Database: MapMan bin assignment (PLAZA 5.0)
Identifier: 2.4.5.2.1
Parent bin: Cellular respiration > oxidative phosphorylation > cytochrome c oxidase complex > accessory assembly components

Genes assigned to this bin (1):
- CHLRE_01g055550v5 (uncharacterized protein)
